Cell wall polysaccharide biosynthesis in Mycolicibacterium iranicum

Class: Cell wall biogenesis. Proteins placed by automatic annotation (unreviewed entries).

Other members. Genes: FHR72_004753 (A0A839QFG1)
